Nonhomologous End-Joining (NHEJ)

Organism: Sus scrofa
Source: Reactome R-SSC-5693571; GO: double-strand break repair via nonhomologous end joining (GO:0006303)

Inferred computationally, by protein orthology, from the curated human pathway; names of forms and residue numbers follow that pathway's proteins.

PMID: 11955432, 11493912, 23505375, 17525340, 22179609, 10757784, 12509254, 11030616, 17470781, 22529269, 19001859, 23727112, 10802669, 15574327, 25512557, 16439205, 22373579, 16093244, 14561766, 12607005, 10572166, 16914548, 12023295, 12364621, 8422676, 23333306, 12077346, 21293379, 23306437, 16377563, 15790808, 15451442, 10959836

Parent pathway: DNA Double-Strand Break Repair

Steps, following the curated links (steps without a link are placed after those that make their inputs):

(1) RIF1 and PAX1IP bind TP53BP1 at DNA DSBs
PAXIP1 + RIF1 + DNA DNA DSBs:p-MRN:p-S1981,Ac-K3016-ATM:KAT5:K63PolyUb-K14,K16,p-S139-H2AFX,Me2K21-HIST1H4A-Nucleosome:p-5T-MDC1:p-S102-WHSC1:RNF8:Zn2+:SUMO1:p-T4827-HERC2:UBE2N:UBE2V2:RNF168:PIAS4:p-S25,S1778-TP53BP1:p-5S,2T-BRCA1-A complex => DNA DNA DSBs:p-MRN:p-S1981,Ac-K3016-ATM:KAT5:K63PolyUb-K14,K16,p-S139-H2AFX,Me2K21-HIST1H4A-Nucleosome:p-5T-MDC1:p-S102-WHSC1:RNF8:Zn2+:SUMO1:p-T4827-HERC2:UBE2N:UBE2V2:RNF168:PIAS4:p-S25,S1778-TP53BP1:RIF1:PAXIP1 + p-5S-BRCA1:p-2T-BARD1 + UIMC1 + BABAM1 + BRCC3 + phospho-ABRAXAS1 + BABAM2
Location: nucleoplasm
Where:
  DNA DNA DSBs:p-MRN:p-S1981,Ac-K3016-ATM:KAT5:K63PolyUb-K14,K16,p-S139-H2AFX,Me2K21-HIST1H4A-Nucleosome:p-5T-MDC1:p-S102-WHSC1:RNF8:Zn2+:SUMO1:p-T4827-HERC2:UBE2N:UBE2V2:RNF168:PIAS4:p-S25,S1778-TP53BP1:p-5S,2T-BRCA1-A complex = complex of DNA DNA DSBs:p-MRN:p-S1981,Ac-K3016-ATM:KAT5:K63PolyUb-K14,K16,p-S139-H2AFX,Me2K21-HIST1H4A-Nucleosome:p-5T-MDC1:p-S102-WHSC1:RNF8:Zn2+:SUMO1:p-T4827-HERC2:UBE2N:UBE2V2:RNF168:PIAS4:p-S25,S1778-TP53BP1, p-5S,2T-BRCA1-A Complex
  DNA DNA DSBs:p-MRN:p-S1981,Ac-K3016-ATM:KAT5:K63PolyUb-K14,K16,p-S139-H2AFX,Me2K21-HIST1H4A-Nucleosome:p-5T-MDC1:p-S102-WHSC1:RNF8:Zn2+:SUMO1:p-T4827-HERC2:UBE2N:UBE2V2:RNF168:PIAS4:p-S25,S1778-TP53BP1 = complex of phospho-TP53BP1, DNA DSBs:p-MRN:p-S1981,Ac-K3016-ATM:KAT5:K63PolyUb-K14,K16,p-S139-H2AFX,Me2K21-HIST1H4A-Nucleosome:p-5T-MDC1:p-S102-WHSC1:RNF8:Zn2+:SUMO1:p-T4827-HERC2:UBE2N:UBE2V2:RNF168:PIAS4
  phospho-TP53BP1: with O-phospho-L-serine at 25, O-phospho-L-serine at 1778
  DNA DSBs:p-MRN:p-S1981,Ac-K3016-ATM:KAT5:K63PolyUb-K14,K16,p-S139-H2AFX,Me2K21-HIST1H4A-Nucleosome:p-5T-MDC1:p-S102-WHSC1:RNF8:Zn2+:SUMO1:p-T4827-HERC2:UBE2N:UBE2V2:RNF168:PIAS4 = complex of DNA DSBs:p-MRN:p-S1981,Ac-K3016-ATM:KAT5:K63PolyUb-K14,K16,p-S139-H2AFX,Me2K21-HIST1H4A-Nucleosome:p-5T-MDC1:p-S102-WHSC1, RNF8:Zn2+:SUMO1:p-T4827-HERC2:UBE2N:UBE2V2, PIAS4, RNF168
  DNA DSBs:p-MRN:p-S1981,Ac-K3016-ATM:KAT5:K63PolyUb-K14,K16,p-S139-H2AFX,Me2K21-HIST1H4A-Nucleosome:p-5T-MDC1:p-S102-WHSC1 = complex of phospho-NSD2, DNA DSBs:p-MRN:p-S1981,Ac-K3016-ATM:KAT5:K63PolyUb-K14,K16,p-S139-H2AFX,Me2K21-HIST1H4A-Nucleosome:p-5T-MDC1
  phospho-NSD2: with O-phospho-L-serine at 102
  DNA DSBs:p-MRN:p-S1981,Ac-K3016-ATM:KAT5:K63PolyUb-K14,K16,p-S139-H2AFX,Me2K21-HIST1H4A-Nucleosome:p-5T-MDC1 = complex of DNA DSBs:p-MRN:p-S1981,Ac-K3016-ATM:KAT5:K63PolyUb-K14,K16,p-S139-H2AFX,Me2K21-HIST1H4A-Nucleosome, p-5T-MDC1
  DNA DSBs:p-MRN:p-S1981,Ac-K3016-ATM:KAT5:K63PolyUb-K14,K16,p-S139-H2AFX,Me2K21-HIST1H4A-Nucleosome = complex of K63PolyUb:K14,K16,p-S139-H2AFX,Me2K21-HIST1H4A-Nucleosome, DNA DSB:p-MRN:p-S1981,Ac-K3016-ATM:KAT5
  K63PolyUb:K14,K16,p-S139-H2AFX,Me2K21-HIST1H4A-Nucleosome = complex of 2 HIST1H3E (H3C4), 2 phospho-H2AX {O-phospho-L-serine at 140, ubiquitinylated lysine at 14, ubiquitinylated lysine at 16}, 2 Me2K21-HIST1H4 (H4C11), 2 Histone H2B
  Me2K21-HIST1H4 (H4C11): with N6,N6-dimethyl-L-lysine at 21
  Histone H2B = any of Homologues of HIST3H2BB, A0A8W4FCQ5, H2BC5, H2BC9 (H2BC8), LOC100155267, HIST1H2BH homologue H2BC12, HIST1H2BJ homologue H2BC21
  Homologues of HIST3H2BB = any of HIST3H2BB homologue H2BC26, HIST3H2BB homologue H2BC11
  DNA DSB:p-MRN:p-S1981,Ac-K3016-ATM:KAT5 = complex of KAT5, DNA DSBs:p-MRN, phospho-ATM
  DNA DSBs:p-MRN = complex of DNA double-strand break ends, p-MRN
  p-MRN = complex of phospho-NBN, MRE11, RAD50
  phospho-NBN: with O-phospho-L-serine at 343
  phospho-ATM: with O-phospho-L-serine at 1981, N6-acetyl-L-lysine at 3016
  p-5T-MDC1 (as a complex) = complex of 2 p-5T-MDC1
  p-5T-MDC1: with O-phospho-L-threonine at 4, O-phospho-L-threonine at 699, O-phospho-L-threonine at 719, O-phospho-L-threonine at 752, O-phospho-L-threonine at 765
  RNF8:Zn2+:SUMO1:p-T4827-HERC2:UBE2N:UBE2V2 = complex of RNF8:Zn2+:SUMO1:p-T4827-HERC2, UBE2N:UBE2V2
  RNF8:Zn2+:SUMO1:p-T4827-HERC2 = complex of phospho-HERC2 {sumoylated lysine, O-phospho-L-threonine at 4827}, RNF8:Zn2+
  RNF8:Zn2+ = complex of 2 RNF8, 2 Zn2+
  UBE2N:UBE2V2 = complex of UBE2N, Ghost homologue of UBE2V2
  p-5S,2T-BRCA1-A Complex = complex of p-5S-BRCA1:p-2T-BARD1, UIMC1, BABAM1, BRCC3, phospho-ABRAXAS1, BABAM2
  p-5S-BRCA1:p-2T-BARD1 = any of p-5S-BRCA1:p-2T-BARD1, K6PolyUb,p-5S-BRCA1:K6PolyUb,p-2T-BARD1
  K6PolyUb,p-5S-BRCA1:K6PolyUb,p-2T-BARD1 = complex of phospho-BRCA1 {O-phospho-L-serine at 988, O-phospho-L-serine at 1387, O-phospho-L-serine at 1423, O-phospho-L-serine at 1457, O-phospho-L-serine at 1524, ubiquitinylated lysine}, phospho-BARD1 {ubiquitinylated lysine, O-phospho-L-threonine at 714, O-phospho-L-threonine at 734}
  phospho-ABRAXAS1: with O-phospho-L-serine at 406
  DNA DNA DSBs:p-MRN:p-S1981,Ac-K3016-ATM:KAT5:K63PolyUb-K14,K16,p-S139-H2AFX,Me2K21-HIST1H4A-Nucleosome:p-5T-MDC1:p-S102-WHSC1:RNF8:Zn2+:SUMO1:p-T4827-HERC2:UBE2N:UBE2V2:RNF168:PIAS4:p-S25,S1778-TP53BP1:RIF1:PAXIP1 = complex of PAXIP1, DNA DNA DSBs:p-MRN:p-S1981,Ac-K3016-ATM:KAT5:K63PolyUb-K14,K16,p-S139-H2AFX,Me2K21-HIST1H4A-Nucleosome:p-5T-MDC1:p-S102-WHSC1:RNF8:Zn2+:SUMO1:p-T4827-HERC2:UBE2N:UBE2V2:RNF168:PIAS4:p-S25,S1778-TP53BP1, RIF1
PMID: 23333306, 23306437, 23727112
Follows, from another pathway: CHEK2 phosphorylates BRCA1 (in Recruitment and ATM-mediated phosphorylation of repair and signaling proteins at DNA double strand breaks)
Leads to: step 2

(2) TP53BP1 recruits DCLRE1C to ATM
DNA DNA DSBs:p-MRN:p-S1981,Ac-K3016-ATM:KAT5:K63PolyUb-K14,K16,p-S139-H2AFX,Me2K21-HIST1H4A-Nucleosome:p-5T-MDC1:p-S102-WHSC1:RNF8:Zn2+:SUMO1:p-T4827-HERC2:UBE2N:UBE2V2:RNF168:PIAS4:p-S25,S1778-TP53BP1:RIF1:PAXIP1 + DCLRE1C => DNA DNA DSBs:p-MRN:p-S1981,Ac-K3016-ATM:KAT5:K63PolyUb-K14,K16,p-S139-H2AFX,Me2K21-HIST1H4A-Nucleosome:p-5T-MDC1:p-S102-WHSC1:RNF8:Zn2+:SUMO1:p-T4827-HERC2:UBE2N:UBE2V2:RNF168:PIAS4:p-S25,S1778-TP53BP1:RIF1:PAX1IP:DCLRE1C
Location: nucleoplasm
Where:
  DNA DNA DSBs:p-MRN:p-S1981,Ac-K3016-ATM:KAT5:K63PolyUb-K14,K16,p-S139-H2AFX,Me2K21-HIST1H4A-Nucleosome:p-5T-MDC1:p-S102-WHSC1:RNF8:Zn2+:SUMO1:p-T4827-HERC2:UBE2N:UBE2V2:RNF168:PIAS4:p-S25,S1778-TP53BP1:RIF1:PAX1IP:DCLRE1C = complex of DNA DNA DSBs:p-MRN:p-S1981,Ac-K3016-ATM:KAT5:K63PolyUb-K14,K16,p-S139-H2AFX,Me2K21-HIST1H4A-Nucleosome:p-5T-MDC1:p-S102-WHSC1:RNF8:Zn2+:SUMO1:p-T4827-HERC2:UBE2N:UBE2V2:RNF168:PIAS4:p-S25,S1778-TP53BP1:RIF1:PAXIP1, DCLRE1C
PMID: 15574327, 25512557
Leads to: step 3

(3) Activated ATM phosphorylates DCLRE1C
ATP + DNA DNA DSBs:p-MRN:p-S1981,Ac-K3016-ATM:KAT5:K63PolyUb-K14,K16,p-S139-H2AFX,Me2K21-HIST1H4A-Nucleosome:p-5T-MDC1:p-S102-WHSC1:RNF8:Zn2+:SUMO1:p-T4827-HERC2:UBE2N:UBE2V2:RNF168:PIAS4:p-S25,S1778-TP53BP1:RIF1:PAX1IP:DCLRE1C => DNA DNA DSBs:p-MRN:p-S1981,Ac-K3016-ATM:KAT5:K63PolyUb-K14,K16,p-S139-H2AFX,Me2K21-HIST1H4A-Nucleosome:p-5T-MDC1:p-S102-WHSC1:RNF8:Zn2+:SUMO1:p-T4827-HERC2:UBE2N:UBE2V2:RNF168:PIAS4:p-S25,S1778-TP53BP1:RIF1:PAXIP1 + ADP + phospho-DCLRE1C {O-phospho-L-serine at 645}
Location: nucleoplasm
Enzyme or catalyst: DNA DNA DSBs:p-MRN:p-S1981,Ac-K3016-ATM:KAT5:K63PolyUb-K14,K16,p-S139-H2AFX,Me2K21-HIST1H4A-Nucleosome:p-5T-MDC1:p-S102-WHSC1:RNF8:Zn2+:SUMO1:p-T4827-HERC2:UBE2N:UBE2V2:RNF168:PIAS4:p-S25,S1778-TP53BP1:RIF1:PAX1IP:DCLRE1C, protein serine/threonine kinase activity (active unit: phospho-ATM) (EC 2.7.11.-)
PMID: 15468306, 15723659, 15574327
Leads to: step 6

(4) Association of DNA-PKcs with Ku-bound ends of DNA double-strand breaks - synapsis
2 PRKDC + XRCC5:XRCC6:DNA DSBs => PRKDC:XRCC5:XRCC6:DNA DSB ends
Location: nucleoplasm
Where:
  XRCC5:XRCC6:DNA DSBs = complex of DNA double-strand break ends, 2 XRCC5:XRCC6
  XRCC5:XRCC6 = complex of XRCC5, XRCC6
  PRKDC:XRCC5:XRCC6:DNA DSB ends = complex of 2 PRKDC:XRCC5:XRCC6 heterotrimer, DNA double-strand break ends
  PRKDC:XRCC5:XRCC6 heterotrimer = complex of PRKDC, XRCC5:XRCC6
PMID: 10572166, 8422676
Leads to: step 5

(5) DNA-PKcs autophosphorylates
ATP + PRKDC:XRCC5:XRCC6:DNA DSB ends => ADP + p-T2609,S2612,T2638,T2647-PRKDC:XRCC5:XRCC6:DNA DSB ends
Location: nucleoplasm
Enzyme or catalyst: PRKDC:XRCC5:XRCC6:DNA DSB ends, protein serine/threonine kinase activity (EC 2.7.11.-)
Where:
  p-T2609,S2612,T2638,T2647-PRKDC:XRCC5:XRCC6:DNA DSB ends = complex of 2 p-T2609,S2612,T2638,T2647-PRKDC:XRCC5:XRCC6 heterotrimer, DNA double-strand break ends
  p-T2609,S2612,T2638,T2647-PRKDC:XRCC5:XRCC6 heterotrimer = complex of phospho-PRKDC, XRCC5:XRCC6
  phospho-PRKDC: with O-phospho-L-threonine at 2609, O-phospho-L-serine at 2612, O-phospho-L-threonine at 2638, O-phospho-L-threonine at 2647
PMID: 12897153, 12186630, 12231622
Leads to: step 6

(6) DCLRE1C binds PRKDC:XRCC5:XRCC6 at DNA DSBs
p-T2609,S2612,T2638,T2647-PRKDC:XRCC5:XRCC6:DNA DSB ends + phospho-DCLRE1C {O-phospho-L-serine at 645} => p-T2609,S2612,T2638,T2647-PRKDC:XRCC5:XRCC6:p-S645-DCLRE1C:DNA DSB ends
Location: nucleoplasm
Where:
  p-T2609,S2612,T2638,T2647-PRKDC:XRCC5:XRCC6:p-S645-DCLRE1C:DNA DSB ends = complex of p-T2609,S2612,T2638,T2647-PRKDC:XRCC5:XRCC6:DNA DSB ends, phospho-DCLRE1C {O-phospho-L-serine at 645}
PMID: 11955432, 12897153
Leads to: step 7

(7) PRKDC phosphorylates DCLRE1C at DNA DSBs
ATP + p-T2609,S2612,T2638,T2647-PRKDC:XRCC5:XRCC6:p-S645-DCLRE1C:DNA DSB ends => ADP + p-T2609,S2612,T2638,T2647-PRKDC:XRCC5:XRCC6:p-S516,S645-DCLRE1C:DNA DSB ends
Location: nucleoplasm
Enzyme or catalyst: p-T2609,S2612,T2638,T2647-PRKDC:XRCC5:XRCC6:p-S645-DCLRE1C:DNA DSB ends, protein serine/threonine kinase activity (active unit: phospho-PRKDC) (EC 2.7.11.-)
Where:
  p-T2609,S2612,T2638,T2647-PRKDC:XRCC5:XRCC6:p-S516,S645-DCLRE1C:DNA DSB ends = complex of p-T2609,S2612,T2638,T2647-PRKDC:XRCC5:XRCC6:DNA DSB ends, phospho-DCLRE1C {O-phospho-L-serine at 645, O-phospho-L-serine at 516}
PMID: 11955432, 16600297, 16914548, 16093244
Leads to: step 8

(8) DCLRE1C (ARTEMIS) processes DNA DSB ends
p-T2609,S2612,T2638,T2647-PRKDC:XRCC5:XRCC6:p-S516,S645-DCLRE1C:DNA DSB ends => p-T2609,S2612,T2638,T2647-PRKDC:XRCC5:XRCC6:p-S516,S645-DCLRE1C:Trimmed DNA DSB ends
Location: nucleoplasm
Enzyme or catalyst: p-T2609,S2612,T2638,T2647-PRKDC:XRCC5:XRCC6:p-S516,S645-DCLRE1C:DNA DSB ends, endonuclease activity (active unit: phospho-DCLRE1C {O-phospho-L-serine at 645, O-phospho-L-serine at 516})
Where:
  p-T2609,S2612,T2638,T2647-PRKDC:XRCC5:XRCC6:p-S516,S645-DCLRE1C:Trimmed DNA DSB ends = complex of 2 p-T2609,S2612,T2638,T2647-PRKDC:XRCC5:XRCC6 heterotrimer, Trimmed DNA DSB ends, phospho-DCLRE1C {O-phospho-L-serine at 645, O-phospho-L-serine at 516}
PMID: 11955432, 16874298, 25818648, 16914548, 16093244
Leads to: step 9

(9) TDP1 and TDP2 process unligatable DSB ends
p-T2609,S2612,T2638,T2647-PRKDC:XRCC5:XRCC6:p-S516,S645-DCLRE1C:Trimmed DNA DSB ends => p-T2609,S2612,T2638,T2647-PRKDC:XRCC5:XRCC6:p-S516,S645-DCLRE1C:Ligatable DNA DSB ends
Location: nucleoplasm
Enzyme or catalyst: (TDP1,TDP2), phosphoric diester hydrolase activity (EC 3.1.4)
Where:
  p-T2609,S2612,T2638,T2647-PRKDC:XRCC5:XRCC6:p-S516,S645-DCLRE1C:Ligatable DNA DSB ends = complex of 2 p-T2609,S2612,T2638,T2647-PRKDC:XRCC5:XRCC6 heterotrimer, Ligatable DNA DSB ends, phospho-DCLRE1C {O-phospho-L-serine at 645, O-phospho-L-serine at 516}
  (TDP1,TDP2) = any of TDP1, TDP2
PMID: 23505375, 24236237, 19505854, 12023295, 25841101

(10) POLL or POLM extends aligned DNA DSB ends to fill gaps
p-T2609,S2612,T2638,T2647-PRKDC:XRCC5:XRCC6:p-S516,S645-DCLRE1C:XRCC4:LIG4:NHEJ1:POLL,POLM:Ligatable DNA DSB ends + dNTP => PPi + p-T2609,S2612,T2638,T2647-PRKDC:XRCC5:XRCC6:p-S516,S645-DCLRE1C:XRCC4:LIG4:NHEJ1:POLL,POLM:Extended ligatable DNA DSB ends
Location: nucleoplasm
Enzyme or catalyst: p-T2609,S2612,T2638,T2647-PRKDC:XRCC5:XRCC6:p-S516,S645-DCLRE1C:XRCC4:LIG4:NHEJ1:POLL,POLM:Ligatable DNA DSB ends, DNA-directed DNA polymerase activity (active unit: POLL,POLM) (EC 2.7.7.7)
Where:
  p-T2609,S2612,T2638,T2647-PRKDC:XRCC5:XRCC6:p-S516,S645-DCLRE1C:XRCC4:LIG4:NHEJ1:POLL,POLM:Ligatable DNA DSB ends = complex of NHEJ1, 2 p-T2609,S2612,T2638,T2647-PRKDC:XRCC5:XRCC6 heterotrimer, POLL,POLM, Ligatable DNA DSB ends, XRCC4:LIG4, phospho-DCLRE1C {O-phospho-L-serine at 645, O-phospho-L-serine at 516}
  NHEJ1 (as a complex) = complex of 2 NHEJ1
  POLL,POLM = any of POLL, POLM
  XRCC4:LIG4 = complex of XRCC4 homodimer, LIG4
  XRCC4 homodimer = complex of 2 Ghost homologue of XRCC4
  dNTP = 2'-deoxyribonucleoside triphosphate
  p-T2609,S2612,T2638,T2647-PRKDC:XRCC5:XRCC6:p-S516,S645-DCLRE1C:XRCC4:LIG4:NHEJ1:POLL,POLM:Extended ligatable DNA DSB ends = complex of NHEJ1, Extended ligatable DNA DSB ends, 2 p-T2609,S2612,T2638,T2647-PRKDC:XRCC5:XRCC6 heterotrimer, POLL,POLM, XRCC4:LIG4, phospho-DCLRE1C {O-phospho-L-serine at 645, O-phospho-L-serine at 516}
PMID: 14561766, 12077346, 18397950, 16061182, 15451442

Participating genes (43): A0A5G2QZC6, A0A8W4FCQ5, ABRAXAS1, ATM, BABAM1, BABAM2, BARD1, BRCA1, BRCC3, DCLRE1C, H2AX, H2BC11, H2BC12, H2BC21, H2BC26, H2BC5, H2BC8, H3C4, H4C11, HERC2, KAT5, LIG4, LOC100155267, MDC1, MRE11, NBN, NHEJ1, NSD2, PAXIP1, PIAS4, POLL, POLM, PRKDC, RAD50, RIF1, RNF168, RNF8, TDP1, TDP2, TP53BP1, UIMC1, XRCC5, XRCC6